D-Alanine metabolism in Burkholderia oklahomensis C6786
Subsystem of 441162.11 (emmamglass/ProbioticsAndWomensHealth), a genome-scale metabolic model of Burkholderia oklahomensis C6786. It holds 4 reactions and 8 genes.
The model file names no subsystems; reactions are grouped by the subsystem or pathway that their identifiers have in BiGG, VMH, KEGG or MetaCyc, so a group may be only a fragment of its pathway.
Gene identifiers with a prefix, such as rrs:RoseRS_2559, appear to be sequence matches in KEGG and can belong to other species.

1. ALAR, EC 5.1.1.1
   L-Alanine <=> D-Alanine  (cytosol)
   Genes: rrs:RoseRS_2559 or boc:BG90_5790 or bok:DM82_1763

2. ALAALAr, EC 6.3.2.4
   ATP + 2 D-Alanine => Ala-Ala + ADP + Phosphate + H+  (cytosol)
   Genes: bok:DM82_2690

3. D-Alanine Aminotransferase, EC 2.6.1.21
   2-Oxoglutarate + D-Alanine <=> Pyruvate + D-Glutamate  (cytosol)
   Genes: bok:DM82_3625

4. D-Alanine:poly(ribitol phosphate) ligase (AMP-forming), EC 6.1.1.13
   (Ribitol phosphate)n + ATP + D-Alanine <=> O-D-Alanyl-poly(ribitol phosphate) + PPi + AMP + H+  (cytosol)
   Genes: maqu:Maq22A_1p38210 or sauo:BV401_32975 or cdm:AFK67_00180

Genes: rrs:RoseRS_2559, boc:BG90_5790, bok:DM82_1763, bok:DM82_2690, bok:DM82_3625, maqu:Maq22A_1p38210, sauo:BV401_32975, cdm:AFK67_00180